CMP-3-deoxy-D-manno-octulosonate biosynthesis in Vreelandella hamiltonii

Class: Nucleotide-sugar biosynthesis. Proteins placed by automatic annotation (unreviewed entries).

Sub-pathway: CMP-3-deoxy-D-manno-octulosonate from 3-deoxy-D-manno-octulosonate and CTP
Step 1 of 1: 3-deoxy-manno-octulosonate cytidylyltransferase (EC 2.7.7.38). Genes: kdsB (GCM10007157_07290, A0A8H9I523)
  3-deoxy-alpha-D-manno-oct-2-ulosonate + CTP = CMP-3-deoxy-beta-D-manno-octulosonate + diphosphate [RHEA:23448]
